Organism: Shewanella polaris. Proteins placed by automatic annotation (unreviewed entries).

Sub-pathway: acetoacetate and fumarate from L-phenylalanine
Step 1 of 6: phenylalanine 4-monooxygenase (EC 1.14.16.1). Genes: FH971_13030 (A0A4Y5YH32)
  (6R)-L-erythro-5,6,7,8-tetrahydrobiopterin + L-phenylalanine + O2 = (4aS,6R)-4a-hydroxy-L-erythro-5,6,7,8-tetrahydrobiopterin + L-tyrosine [RHEA:20273]

Pathway: L-phenylalanine degradation (amino-acid degradation) in Shewanella polaris.
